EMBL GEMs Lactobacillus rossiae DSM 15814: Glycerophospholipid metabolism
Organism: Lactobacillus rossiae DSM 15814
52 reactions and 10 genes.
The model file names no subsystems; reactions are grouped by the subsystem or pathway that their identifiers have in BiGG, VMH, KEGG or MetaCyc, so a group may be only a fragment of its pathway.

1. Acyl-(acyl carrier protein):phosphate acyltransferase (C12:0) (ACPPAT120)
   Dodecanoyl-ACP (n-C12:0ACP) + H+ + Phosphate => Acyl carrier protein + Dodecanoly-phosphate (n-C12:0)  (cytosol)
   Genes: WP_017261789.1

2. Acylphosphatase (C12:0) (APH120)
   Dodecanoly-phosphate (n-C12:0) + H2O => Dodecanoate (n-C12:0) + 2 H+ + Phosphate  (cytosol)
   Genes: WP_017261728.1

3. 2-acyl-glycerophospho-ethanolamine acyltransferase (n-C12:0) (2AGPEAT120)
   2-Acyl-sn-glycero-3-phosphoethanolamine (n-C12:0) + ATP + Dodecanoate (n-C12:0) => AMP + Phosphatidylethanolamine (didodecanoyl, n-C12:0) + Diphosphate  (cytosol)

4. Acyl-(acyl carrier protein):phosphate acyltransferase (C14:0) (ACPPAT140)
   H+ + Myristoyl-ACP (n-C14:0ACP) + Phosphate => Acyl carrier protein + Tetradecanoyl-phosphate (n-C14:0)  (cytosol)
   Genes: WP_017261789.1

5. Acyl-phosphate:glycerol-3-phosphate acyltransferase (C14:0) (APG3PAT140)
   Glycerol 3-phosphate + Tetradecanoyl-phosphate (n-C14:0) => 1-tetradecanoyl-sn-glycerol 3-phosphate + H+ + Phosphate  (cytosol)
   Genes: WP_017261885.1

6. 1-tetradecanoyl-sn-glycerol 3-phosphate O-acyltransferase (n-C14:0) (AGPAT140), EC 2.3.1.51
   1-tetradecanoyl-sn-glycerol 3-phosphate + Myristoyl-ACP (n-C14:0ACP) => Acyl carrier protein + 1,2-ditetradecanoyl-sn-glycerol 3-phosphate  (cytosol)

7. CDP-diacylglycerol synthetase (n-C14:0) (DASYN140), EC 2.7.7.41
   CTP + H+ + 1,2-ditetradecanoyl-sn-glycerol 3-phosphate => CDP-1,2-ditetradecanoylglycerol + Diphosphate  (cytosol)
   Genes: WP_017261187.1

8. Phosphatidylserine syntase (n-C14:0) (PSSA140)
   CDP-1,2-ditetradecanoylglycerol + L-Serine => CMP + H+ + Phosphatidylserine (ditetradecanoyl, n-C14:0)  (cytosol)

9. Phosphatidylserine decarboxylase (n-C14:0) (PSD140)
   H+ + Phosphatidylserine (ditetradecanoyl, n-C14:0) => CO2 + Phosphatidylethanolamine (ditetradecanoyl, n-C14:0)  (cytosol)

10. Acylphosphatase (C14:0) (APH140)
   H2O + Tetradecanoyl-phosphate (n-C14:0) => 2 H+ + Phosphate + Tetradecanoate (n-C14:0)  (cytosol)
   Genes: WP_017261728.1

11. 2-acyl-glycerophospho-ethanolamine acyltransferase (n-C14:0) (2AGPEAT140)
   2-Acyl-sn-glycero-3-phosphoethanolamine (n-C14:0) + ATP + Tetradecanoate (n-C14:0) => AMP + Phosphatidylethanolamine (ditetradecanoyl, n-C14:0) + Diphosphate  (cytosol)

12. Acyl-(acyl carrier protein):phosphate acyltransferase (C14:1) (ACPPAT141)
   H+ + Phosphate + Cis-tetradec-7-enoyl-[acyl-carrier protein] (n-C14:1) => Acyl carrier protein + Tetradecanoyl-phosphate (n-C14:1)  (cytosol)
   Genes: WP_017261789.1

13. Acylphosphatase (C14:1) (APH141)
   H2O + Tetradecanoyl-phosphate (n-C14:1) => 2 H+ + Phosphate + Tetradecenoate (n-C14:1)  (cytosol)
   Genes: WP_017261728.1

14. 2-acyl-glycerophospho-ethanolamine acyltransferase (n-C14:1) (2AGPEAT141)
   2-Acyl-sn-glycero-3-phosphoethanolamine (n-C14:1) + ATP + Tetradecenoate (n-C14:1) => AMP + Phosphatidylethanolamine (ditetradec-7-enoyl, n-C14:1) + Diphosphate  (cytosol)

15. Acyl-(acyl carrier protein):phosphate acyltransferase (C16:0) (ACPPAT160)
   H+ + Palmitoyl-ACP (n-C16:0ACP) + Phosphate => Acyl carrier protein + Hexadecanoyl-phosphate (n-C16:0)  (cytosol)
   Genes: WP_017261789.1

16. Acylphosphatase (C16:0) (APH160)
   H2O + Hexadecanoyl-phosphate (n-C16:0) => 2 H+ + Hexadecanoate (n-C16:0) + Phosphate  (cytosol)
   Genes: WP_017261728.1

17. 2-acyl-glycerophospho-ethanolamine acyltransferase (n-C16:0) (2AGPEAT160), EC 2.3.1.40
   2-Acyl-sn-glycero-3-phosphoethanolamine (n-C16:0) + ATP + Hexadecanoate (n-C16:0) => AMP + Phosphatidylethanolamine (dihexadecanoyl, n-C16:0) + Diphosphate  (cytosol)

18. Acyl-(acyl carrier protein):phosphate acyltransferase (C16:1) (ACPPAT161)
   H+ + Cis-hexadec-9-enoyl-[acyl-carrier protein] (n-C16:1) + Phosphate => Acyl carrier protein + Hexadecanoyl-phosphate (n-C16:1)  (cytosol)
   Genes: WP_017261789.1

19. Acylphosphatase (C16:1) (APH161)
   H2O + Hexadecanoyl-phosphate (n-C16:1) => 2 H+ + Hexadecenoate (n-C16:1) + Phosphate  (cytosol)
   Genes: WP_017261728.1

20. Acyl-(acyl carrier protein):phosphate acyltransferase (C18:0) (ACPPAT180)
   H+ + Octadecanoyl-ACP (n-C18:0ACP) + Phosphate => Acyl carrier protein + Octadecanoyl-phosphate (n-C18:0)  (cytosol)
   Genes: WP_017261789.1

21. Acylphosphatase (C18:0) (APH180)
   H2O + Octadecanoyl-phosphate (n-C18:0) => 2 H+ + Octadecanoate (n-C18:0) + Phosphate  (cytosol)
   Genes: WP_017261728.1

22. 2-acyl-glycerophospho-ethanolamine acyltransferase (n-C18:0) (2AGPEAT180), EC 2.3.1.40
   2-Acyl-sn-glycero-3-phosphoethanolamine (n-C18:0) + ATP + Octadecanoate (n-C18:0) => AMP + Phosphatidylethanolamine (dioctadecanoyl, n-C18:0) + Diphosphate  (cytosol)

23. Acyl-(acyl carrier protein):phosphate acyltransferase (C18:1) (ACPPAT181)
   H+ + Cis-octadec-11-enoyl-[acyl-carrier protein] (n-C18:1) + Phosphate => Acyl carrier protein + Octadecanoyl-phosphate (n-C18:1)  (cytosol)
   Genes: WP_017261789.1

24. Acylphosphatase (C18:1) (APH181)
   H2O + Octadecanoyl-phosphate (n-C18:1) => 2 H+ + Octadecenoate (n-C18:1) + Phosphate  (cytosol)
   Genes: WP_017261728.1

25. 2-acyl-glycerophospho-ethanolamine acyltransferase (n-C18:1) (2AGPEAT181)
   2-Acyl-sn-glycero-3-phosphoethanolamine (n-C18:1) + ATP + Octadecenoate (n-C18:1) => AMP + Phosphatidylethanolamine (dioctadec-11-enoyl, n-C18:1) + Diphosphate  (cytosol)

26. Aldose reductase (acetol) (ALR4x)
   Acetol + H+ + NADH => (R)-Propane-1,2-diol + NAD+  (cytosol)
   Genes: WP_017260565.1

27. Diacylglycerol kinase (n-C12:0) (DAGK120)
   1,2-Diacyl-sn-glycerol (didodecanoyl, n-C12:0) + ATP => ADP + H+ + 1,2-didodecanoyl-sn-glycerol 3-phosphate  (cytosol)
   Genes: WP_017261948.1 or WP_017262714.1

28. Diacylglycerol kinase (n-C14:0) (DAGK140)
   1,2-Diacyl-sn-glycerol (ditetradecanoyl, n-C14:0) + ATP => ADP + H+ + 1,2-ditetradecanoyl-sn-glycerol 3-phosphate  (cytosol)
   Genes: WP_017261948.1 or WP_017262714.1

29. Diacylglycerol kinase (n-C16:0) (DAGK160), EC 2.7.1.107
   1,2-Diacyl-sn-glycerol (dihexadecanoyl, n-C16:0) + ATP => ADP + H+ + 1,2-dihexadecanoyl-sn-glycerol 3-phosphate  (cytosol)
   Genes: WP_017261948.1 or WP_017262714.1

30. Diacylglycerol kinase (n-C18:0) (DAGK180)
   1,2-Diacyl-sn-glycerol (dioctadecanoyl, n-C18:0) + ATP => ADP + H+ + 1,2-dioctadecanoyl-sn-glycerol 3-phosphate  (cytosol)
   Genes: WP_017261948.1 or WP_017262714.1

31. Diacylglycerol kinase (n-C18:1) (DAGK181)
   1,2-Diacyl-sn-glycerol (dioctadec-11-enoyl, n-C18:1) + ATP => ADP + H+ + 1,2-dioctadec-11-enoyl-sn-glycerol 3-phosphate  (cytosol)
   Genes: WP_017261948.1 or WP_017262714.1

32. CDP-diacylglycerol synthetase (n-C18:1) (DASYN181), EC 2.7.7.41
   CTP + H+ + 1,2-dioctadec-11-enoyl-sn-glycerol 3-phosphate => CDP-1,2-dioctadec-11-enoylglycerol + Diphosphate  (cytosol)
   Genes: WP_017261187.1

33. Phosphatidylserine syntase (n-C18:1) (PSSA181), EC 2.7.8.8
   CDP-1,2-dioctadec-11-enoylglycerol + L-Serine => CMP + H+ + Phosphatidylserine (dioctadec-11-enoyl, n-C18:1)  (cytosol)

34. Phosphatidylserine decarboxylase (n-C18:1) (PSD181), EC 4.1.1.65
   H+ + Phosphatidylserine (dioctadec-11-enoyl, n-C18:1) => CO2 + Phosphatidylethanolamine (dioctadec-11-enoyl, n-C18:1)  (cytosol)

35. Lysophospholipase L2 (2-acylglycerophosphoethanolamine, n-C14:0) (LPLIPAL2E140)
   2-Acyl-sn-glycero-3-phosphoethanolamine (n-C14:0) + H2O => Sn-Glycero-3-phosphoethanolamine + H+ + Tetradecanoate (n-C14:0)  (cytosol)

36. Glycerophosphodiester phosphodiesterase (Glycerophosphoethanolamine) (GPDDA2), EC 3.1.4.46
   Sn-Glycero-3-phosphoethanolamine + H2O => Ethanolamine + Glycerol 3-phosphate + H+  (cytosol)
   Genes: WP_017261746.1 or WP_017262552.1

37. Glycerol-3-phosphate acyltransferase (C18:1) (G3PAT181), EC 2.3.1.15
   Glycerol 3-phosphate + Cis-octadec-11-enoyl-[acyl-carrier protein] (n-C18:1) => 1-octadec-11-enoyl-sn-glycerol 3-phosphate + Acyl carrier protein  (cytosol)
   Genes: WP_017261789.1 or WP_017261885.1

38. 1-octadec-7-enoyl-sn-glycerol 3-phosphate O-acyltransferase (n-C18:1) (AGPAT181), EC 2.3.1.51
   1-octadec-11-enoyl-sn-glycerol 3-phosphate + Cis-octadec-11-enoyl-[acyl-carrier protein] (n-C18:1) => Acyl carrier protein + 1,2-dioctadec-11-enoyl-sn-glycerol 3-phosphate  (cytosol)

39. Glycerol-3-phosphate dehydrogenase (NAD) (G3PD1), EC 1.1.1.94
   Glycerol 3-phosphate + NAD+ <=> Dihydroxyacetone phosphate + H+ + NADH  (cytosol)
   Genes: WP_017262164.1

40. Lysophospholipase L2 (2-acylglycerophosphoethanolamine, n-C18:1) (LPLIPAL2E181)
   2-Acyl-sn-glycero-3-phosphoethanolamine (n-C18:1) + H2O => Sn-Glycero-3-phosphoethanolamine + H+ + Octadecenoate (n-C18:1)  (cytosol)

41. Phosphatidate phosphatase (periplasmic, n-C12:0) (PAPA120pp)
   H2O + 1,2-didodecanoyl-sn-glycerol 3-phosphate => 1,2-Diacyl-sn-glycerol (didodecanoyl, n-C12:0) + Phosphate  (periplasm)

42. Phosphatidate phosphatase (periplasmic, n-C14:0) (PAPA140pp)
   H2O + 1,2-ditetradecanoyl-sn-glycerol 3-phosphate => 1,2-Diacyl-sn-glycerol (ditetradecanoyl, n-C14:0) + Phosphate  (periplasm)

43. Phosphatidate phosphatase (periplasmic, n-C16:0) (PAPA160pp), EC 3.1.3.4
   H2O + 1,2-dihexadecanoyl-sn-glycerol 3-phosphate => 1,2-Diacyl-sn-glycerol (dihexadecanoyl, n-C16:0) + Phosphate  (periplasm)

44. Phosphatidate phosphatase (periplasmic, n-C18:0) (PAPA180pp)
   H2O + 1,2-dioctadecanoyl-sn-glycerol 3-phosphate => 1,2-Diacyl-sn-glycerol (dioctadecanoyl, n-C18:0) + Phosphate  (periplasm)

45. Phosphatidate phosphatase (periplasmic, n-C18:1) (PAPA181pp)
   H2O + 1,2-dioctadec-11-enoyl-sn-glycerol 3-phosphate => 1,2-Diacyl-sn-glycerol (dioctadec-11-enoyl, n-C18:1) + Phosphate  (periplasm)

46. Phospholipase A1 (phosphatidylethanolamine, n-C12:0) (periplasm) (PLIPA1E120pp)
   H2O + Phosphatidylethanolamine (didodecanoyl, n-C12:0) => 2-Acyl-sn-glycero-3-phosphoethanolamine (n-C12:0) + Dodecanoate (n-C12:0) + H+  (periplasm)

47. Phospholipase A1 (phosphatidylethanolamine, n-C14:0) (periplasm) (PLIPA1E140pp)
   H2O + Phosphatidylethanolamine (ditetradecanoyl, n-C14:0) => 2-Acyl-sn-glycero-3-phosphoethanolamine (n-C14:0) + H+ + Tetradecanoate (n-C14:0)  (periplasm)

48. Phospholipase A1 (phosphatidylethanolamine, n-C14:1) (periplasm) (PLIPA1E141pp)
   H2O + Phosphatidylethanolamine (ditetradec-7-enoyl, n-C14:1) => 2-Acyl-sn-glycero-3-phosphoethanolamine (n-C14:1) + H+ + Tetradecenoate (n-C14:1)  (periplasm)

49. Phospholipase A1 (phosphatidylethanolamine, n-C16:0) (periplasm) (PLIPA1E160pp), EC 3.1.1.32
   H2O + Phosphatidylethanolamine (dihexadecanoyl, n-C16:0) => 2-Acyl-sn-glycero-3-phosphoethanolamine (n-C16:0) + H+ + Hexadecanoate (n-C16:0)  (periplasm)

50. Phospholipase A1 (phosphatidylethanolamine, n-C18:0) (periplasm) (PLIPA1E180pp), EC 3.1.1.32
   H2O + Phosphatidylethanolamine (dioctadecanoyl, n-C18:0) => 2-Acyl-sn-glycero-3-phosphoethanolamine (n-C18:0) + H+ + Octadecanoate (n-C18:0)  (periplasm)

51. Phospholipase A1 (phosphatidylethanolamine, n-C18:1) (periplasm) (PLIPA1E181pp)
   H2O + Phosphatidylethanolamine (dioctadec-11-enoyl, n-C18:1) => 2-Acyl-sn-glycero-3-phosphoethanolamine (n-C18:1) + H+ + Octadecenoate (n-C18:1)  (periplasm)

52. Sulfite reductase (SO3R)
   5 H+ + 3 NADH + Sulfite => 3 H2O + Hydrogen sulfide + 3 NAD+  (cytosol)